Organism: Rattus norvegicus (translated from human by orthology)

Regulation collected from pathway and interaction resources:
A0A0G2JSI8 regulates transcription of [this gene product] [HTRIdb; PMID 20610535]
Foxp3 regulates transcription of [this gene product] [HTRIdb; PMID 20554955]

Target: Dennd5b
Identifier: A0A8I6A6X2